Pathway: Phenylalanine, tyrosine and tryptophan biosynthesis - Nakamurella multipartita
KEGG pathway nml00400
Organism: Nakamurella multipartita (Prokaryotes > Bacteria > Actinomycetota > Nakamurella)
The steps and any description are KEGG's general ones. This genome's genes are matched to them by orthology.
Class: Metabolism > Amino acid metabolism

[Shikimate pathway, phosphoenolpyruvate + erythrose-4P => chorismate (module M00022, complete in this genome)]
1. Phosphoenolpyruvate + D-Erythrose 4-phosphate => 2-Dehydro-3-deoxy-D-arabino-heptonate 7-phosphate. Phosphoenolpyruvate + D-Erythrose 4-phosphate + H2O <=> 2-Dehydro-3-deoxy-D-arabino-heptonate 7-phosphate + Orthophosphate (R01826, EC 2.5.1.54). Catalysed by 3-deoxy-7-phosphoheptulonate synthase: Namu_3224.
2. 2-Dehydro-3-deoxy-D-arabino-heptonate 7-phosphate => 3-Dehydroquinate. 2-Dehydro-3-deoxy-D-arabino-heptonate 7-phosphate <=> 3-Dehydroquinate + Orthophosphate (R03083, EC 4.2.3.4). Catalysed by 3-dehydroquinate synthase: Namu_4296.
3. 3-Dehydroquinate <=> 3-Dehydroshikimate. 3-Dehydroquinate <=> 3-Dehydroshikimate + H2O (R03084, EC 4.2.1.10). Catalysed by 3-dehydroquinate dehydratase II: Namu_4097.
4. 3-Dehydroshikimate <=> Shikimate. Shikimate + NADP+ <=> 3-Dehydroshikimate + NADPH + H+ (R02413, EC 1.1.1.25). Catalysed by shikimate dehydrogenase: Namu_5349.
5. Shikimate => Shikimate 3-phosphate. ATP + Shikimate <=> ADP + Shikimate 3-phosphate (R02412, EC 2.7.1.71). Catalysed by shikimate kinase: Namu_4297.
6. Shikimate 3-phosphate <=> 5-O-(1-Carboxyvinyl)-3-phosphoshikimate. Phosphoenolpyruvate + Shikimate 3-phosphate <=> Orthophosphate + 5-O-(1-Carboxyvinyl)-3-phosphoshikimate (R03460, EC 2.5.1.19). Catalysed by 3-phosphoshikimate 1-carboxyvinyltransferase: Namu_1384.
7. 5-O-(1-Carboxyvinyl)-3-phosphoshikimate => Chorismate. 5-O-(1-Carboxyvinyl)-3-phosphoshikimate <=> Chorismate + Orthophosphate (R01714, EC 4.2.3.5). Catalysed by chorismate synthase: Namu_4298.

[Tryptophan biosynthesis, chorismate => tryptophan (module M00023, partly present)]
1. Chorismate => Anthranilate. Chorismate + Ammonia <=> Anthranilate + Pyruvate + H2O (R00985, EC 4.1.3.27). Catalysed by anthranilate synthase component I: Namu_3078. Alternatively: Chorismate + L-Glutamine <=> Anthranilate + Pyruvate + L-Glutamate (R00986, EC 4.1.3.27). Catalysed by anthranilate synthase component I: Namu_3078.
2. Anthranilate <=> N-(5-Phospho-D-ribosyl)anthranilate. N-(5-Phospho-D-ribosyl)anthranilate + Diphosphate <=> Anthranilate + 5-Phospho-alpha-D-ribose 1-diphosphate (R01073, EC 2.4.2.18). Catalysed by anthranilate phosphoribosyltransferase: Namu_3246.
3. N-(5-Phospho-D-ribosyl)anthranilate <=> 1-(2-Carboxyphenylamino)-1-deoxy-D-ribulose 5-phosphate (R03509, EC 5.3.1.24). Catalysed by phosphoribosyl isomerase A: Namu_3086.
4. 1-(2-Carboxyphenylamino)-1-deoxy-D-ribulose 5-phosphate <=> Indoleglycerol phosphate. 1-(2-Carboxyphenylamino)-1-deoxy-D-ribulose 5-phosphate <=> Indoleglycerol phosphate + CO2 + H2O (R03508, EC 4.1.1.48). Catalysed by indole-3-glycerol phosphate synthase: Namu_3076.
5. Indoleglycerol phosphate <=> L-Tryptophan. L-Serine + Indoleglycerol phosphate <=> L-Tryptophan + D-Glyceraldehyde 3-phosphate + H2O (R02722, EC 4.2.1.20). Catalysed by tryptophan synthase alpha chain: Namu_3074; tryptophan synthase beta chain: Namu_3075; tryptophan synthase beta chain: Namu_0593.

[Phenylalanine biosynthesis, chorismate => phenylpyruvate => phenylalanine (module M00024, partly present)]
1. Chorismate <=> Prephenate (R01715, EC 5.4.99.5). Catalysed by chorismate mutase: Namu_1256.
2. Prephenate => Phenylpyruvate. Prephenate <=> Phenylpyruvate + H2O + CO2 (R01373, EC 4.2.1.51). Catalysed by prephenate dehydratase: Namu_0218.
3. Phenylpyruvate <=> L-Phenylalanine. L-Phenylalanine + 2-Oxoglutarate <=> Phenylpyruvate + L-Glutamate (R00694, EC 2.6.1.1, 2.6.1.9). Catalysed by aspartate aminotransferase: Namu_1011; histidinol-phosphate aminotransferase: Namu_0303, Namu_3162.

[Further reactions]
- 3-(4-Hydroxyphenyl)pyruvate <=> L-Tyrosine. L-Tyrosine + 2-Oxoglutarate <=> 3-(4-Hydroxyphenyl)pyruvate + L-Glutamate (R00734, EC 2.6.1.1, 2.6.1.9). Catalysed by aspartate aminotransferase: Namu_1011; histidinol-phosphate aminotransferase: Namu_0303, Namu_3162.
- L-Arogenate => L-Phenylalanine. L-Arogenate <=> L-Phenylalanine + H2O + CO2 (R00691, EC 4.2.1.51). Catalysed by prephenate dehydratase: Namu_0218.
- 3-Dehydroshikimate => 3,4-Dihydroxybenzoate. 3-Dehydroshikimate <=> 3,4-Dihydroxybenzoate + H2O (R01627, EC 4.2.1.118). Catalysed by 3-dehydroshikimate dehydratase: Namu_4090.
- Indoleglycerol phosphate <=> Indole. Indoleglycerol phosphate <=> Indole + D-Glyceraldehyde 3-phosphate (R02340, EC 4.2.1.20). Catalysed by tryptophan synthase alpha chain: Namu_3074; tryptophan synthase beta chain: Namu_3075; tryptophan synthase beta chain: Namu_0593.
- Indole => L-Tryptophan. L-Serine + Indole <=> L-Tryptophan + H2O (R00674, EC 4.2.1.20). Catalysed by tryptophan synthase alpha chain: Namu_3074; tryptophan synthase beta chain: Namu_3075; tryptophan synthase beta chain: Namu_0593.

[Modules complete in this genome]
- Shikimate pathway, phosphoenolpyruvate + erythrose-4P => chorismate (M00022)
